# Arginine and proline metabolism - Ruegeria sp. THAF33
KEGG pathway rut00330
Organism: Ruegeria sp. THAF33 (Prokaryotes > Bacteria > Alphaproteobacteria > Ruegeria)
Derived from the reference map by orthology, which does not show that the pathway is active here.
Class: Metabolism > Amino acid metabolism

## Proline biosynthesis, glutamate => proline (module M00015, complete in this genome)
1. L-Glutamate => L-Glutamyl 5-phosphate. ATP + L-Glutamate <=> ADP + L-Glutamyl 5-phosphate (R00239, EC 2.7.2.11). Catalysed by glutamate 5-kinase: proB (FIU92_07515).
2. L-Glutamyl 5-phosphate => L-Glutamate 5-semialdehyde. L-Glutamate 5-semialdehyde + Orthophosphate + NADP+ <=> L-Glutamyl 5-phosphate + NADPH + H+ (R03313, EC 1.2.1.41). Catalysed by glutamate-5-semialdehyde dehydrogenase: proA (FIU92_07520).
3. L-Glutamate 5-semialdehyde <=> (S)-1-Pyrroline-5-carboxylate. L-Glutamate 5-semialdehyde <=> (S)-1-Pyrroline-5-carboxylate + H2O (R03314). Non-enzymatic.
4. (S)-1-Pyrroline-5-carboxylate <=> L-Proline. L-Proline + NADP+ <=> (S)-1-Pyrroline-5-carboxylate + NADPH + H+ (R01251, EC 1.5.1.2). Catalysed by pyrroline-5-carboxylate reductase: proC (FIU92_12915), FIU92_13010.

## Proline degradation, proline => glutamate (module M00970, complete in this genome)
1. L-Proline => (S)-1-Pyrroline-5-carboxylate. L-Proline + Quinone <=> (S)-1-Pyrroline-5-carboxylate + Hydroquinone (R01253, EC 1.5.5.2). Catalysed by RHH-type transcriptional regulator, proline utilization regulon repressor / proline dehydrogenase / delta 1-pyrroline-5-carboxylate dehydrogenase: putA (FIU92_12685).
2. (S)-1-Pyrroline-5-carboxylate <=> L-Glutamate 5-semialdehyde. L-Glutamate 5-semialdehyde <=> (S)-1-Pyrroline-5-carboxylate + H2O (R03314). Non-enzymatic.
3. L-Glutamate 5-semialdehyde => L-Glutamate. L-Glutamate 5-semialdehyde + NADP+ + H2O <=> L-Glutamate + NADPH + H+ (R13148, EC 1.2.1.88). Catalysed by RHH-type transcriptional regulator, proline utilization regulon repressor / proline dehydrogenase / delta 1-pyrroline-5-carboxylate dehydrogenase: putA.

## GABA biosynthesis, prokaryotes, putrescine => GABA (module M00136, partly present)
1. Putrescine => gamma-L-Glutamylputrescine. Reaction R07414. No gene is listed for this step.
2. gamma-L-Glutamylputrescine => gamma-Glutamyl-gamma-aminobutyraldehyde. gamma-L-Glutamylputrescine + H2O + Oxygen <=> gamma-Glutamyl-gamma-aminobutyraldehyde + Ammonia + Hydrogen peroxide (R07415, EC 1.4.3.-). Catalysed by gamma-glutamylputrescine oxidase: puuB1 (FIU92_10340).
3. gamma-Glutamyl-gamma-aminobutyraldehyde => 4-(L-gamma-Glutamylamino)butanoate. gamma-Glutamyl-gamma-aminobutyraldehyde + NAD+ + H2O <=> 4-(L-gamma-Glutamylamino)butanoate + NADH + H+ (R07417, EC 1.2.1.99). Catalysed by 4-(gamma-glutamylamino)butanal dehydrogenase: puuC1 (FIU92_12405), puuC3 (FIU92_20860). Alternatively: gamma-Glutamyl-gamma-aminobutyraldehyde + NADP+ + H2O <=> 4-(L-gamma-Glutamylamino)butanoate + NADPH + H+ (R07418, EC 1.2.1.99). Catalysed by 4-(gamma-glutamylamino)butanal dehydrogenase: puuC1, puuC3.
4. 4-(L-gamma-Glutamylamino)butanoate => 4-Aminobutanoate. Reaction R07419. No gene is listed for this step.

## Polyamine biosynthesis, arginine => agmatine => putrescine => spermidine (module M00133, partly present)
1. L-Arginine => Agmatine. L-Arginine <=> Agmatine + CO2 (R00566, EC 4.1.1.19). Catalysed by arginine decarboxylase: speA (FIU92_12465).
2. Agmatine => Putrescine. Agmatine + H2O <=> Putrescine + Urea (R01157, EC 3.5.3.11). Catalysed by agmatinase: FIU92_12480, pah (FIU92_06610), speB2 (FIU92_08905).
3. New starting compound: S-Adenosyl-L-methionine => S-Adenosylmethioninamine. Reaction R00178. No gene is listed for this step.
4. S-Adenosylmethioninamine + Putrescine => Spermidine. Reaction R01920. No gene is listed for this step.

## GABA biosynthesis, eukaryotes, putrescine => GABA (module M00135, partly present)
1. Putrescine => N-Acetylputrescine. Reaction R01156. No gene is listed for this step.
2. N-Acetylputrescine => N4-Acetylaminobutanal. N-Acetylputrescine + H2O + Oxygen <=> N4-Acetylaminobutanal + Ammonia + Hydrogen peroxide (R04025, EC 1.4.3.4). Catalysed by monoamine oxidase: puo (FIU92_10540).
3. N4-Acetylaminobutanal => 4-Acetamidobutanoate. N4-Acetylaminobutanal + NAD+ + H2O <=> 4-Acetamidobutanoate + NADH + H+ (R05050, EC 1.2.1.3). Catalysed by aldehyde dehydrogenase (NAD+): aldA2 (FIU92_15095), ald3 (FIU92_15250), puuC2 (FIU92_15505).
4. 4-Acetamidobutanoate => 4-Aminobutanoate. Reaction R01987. No gene is listed for this step.

## Further reactions
(S)-1-Pyrroline-5-carboxylate <=> L-Proline. L-Proline + NAD+ <=> (S)-1-Pyrroline-5-carboxylate + NADH + H+ (R01248, EC 1.5.1.2). Catalysed by pyrroline-5-carboxylate reductase: proC, FIU92_13010.
L-Arginine => L-Ornithine. L-Arginine + H2O <=> L-Ornithine + Urea (R00551, EC 3.5.3.1). Catalysed by arginase: arcA (FIU92_06225), speB1 (FIU92_02645).
4-Guanidinobutanamide => 4-Guanidinobutanoate. 4-Guanidinobutanamide + H2O <=> 4-Guanidinobutanoate + Ammonia (R03180, EC 3.5.1.4). Catalysed by amidase: aam1 (FIU92_04490), aam2 (FIU92_09260), nylA (FIU92_19185).
4-Guanidinobutanoate <=> 4-Aminobutanoate. 4-Guanidinobutanoate + H2O <=> 4-Aminobutanoate + Urea (R01990, EC 3.5.3.7). Catalysed by guanidinobutyrase: gbh1 (FIU92_08900).
L-Arginine => 5-Guanidino-2-oxopentanoate. L-Arginine + Pyruvate <=> 5-Guanidino-2-oxopentanoate + L-Alanine (R08197, EC 2.6.1.84). Catalysed by arginine:pyruvate transaminase: aruH1 (FIU92_08160), aruH2 (FIU92_13435).
5-Guanidino-2-oxopentanoate => 4-Guanidinobutanal. 5-Guanidino-2-oxopentanoate <=> 4-Guanidinobutanal + CO2 (R03178, EC 4.1.1.75). Catalysed by 5-guanidino-2-oxopentanoate decarboxylase: ilvG (FIU92_05590).
Agmatine => N-Carbamoylputrescine. Agmatine + H2O <=> N-Carbamoylputrescine + Ammonia (R01416, EC 3.5.3.12). Catalysed by agmatine deiminase: aguA (FIU92_09305).
4-Aminobutyraldehyde => 4-Aminobutanoate. 4-Aminobutyraldehyde + NADP+ + H2O <=> 4-Aminobutanoate + NADPH + H+ (R01986, EC 1.2.1.3). Catalysed by aldehyde dehydrogenase (NAD+): aldA2, ald3, puuC2.
4-Aminobutyraldehyde => 4-Aminobutanoate. 4-Aminobutyraldehyde + NAD+ + H2O <=> 4-Aminobutanoate + NADH + H+ (R02549, EC 1.2.1.19, 1.2.1.3). Catalysed by aldehyde dehydrogenase (NAD+): aldA2, ald3, puuC2; aminobutyraldehyde dehydrogenase: prr (FIU92_18620).
Putrescine => 4-Aminobutyraldehyde. Putrescine + Pyruvate <=> 4-Aminobutyraldehyde + L-Alanine (R08714, EC 2.6.1.113). Catalysed by putrescine---pyruvate transaminase: FIU92_14805.
Carboxyspermidine => Spermidine. Carboxyspermidine <=> Spermidine + CO2 (R09081, EC 4.1.1.96). Catalysed by carboxynorspermidine decarboxylase: nspC (FIU92_12475).
N1-[(S)-3-amino-3-carboxypropyl]agmatine => N1-(3-Aminopropyl)agmatine. N1-[(S)-3-amino-3-carboxypropyl]agmatine <=> N1-(3-Aminopropyl)agmatine + CO2 (R13284, EC 4.1.1.127). Catalysed by carboxyaminopropylagmatine decarboxylase: nspC.
Creatine => Urea + Sarcosine. Creatine + H2O <=> Sarcosine + Urea (R01566, EC 3.5.3.3). Catalysed by creatinase: FIU92_06605.
Creatinine => N-Methylhydantoin. Creatinine + H2O <=> N-Methylhydantoin + Ammonia (R02922, EC 3.5.4.21). Catalysed by cytosine/creatinine deaminase: codA (FIU92_19175).
N-Methylhydantoin <=> N-Carbamoylsarcosine. ATP + N-Methylhydantoin + 2 H2O <=> ADP + Orthophosphate + N-Carbamoylsarcosine (R03187, EC 3.5.2.14). Catalysed by N-methylhydantoinase A: apc2 (FIU92_20615); N-methylhydantoinase B: apc3 (FIU92_20620).
L-Glutamate 5-semialdehyde => L-Glutamate. L-Glutamate 5-semialdehyde + NAD+ + H2O <=> L-Glutamate + NADH + H+ (R00245, EC 1.2.1.88). Catalysed by RHH-type transcriptional regulator, proline utilization regulon repressor / proline dehydrogenase / delta 1-pyrroline-5-carboxylate dehydrogenase: putA.
(S)-1-Pyrroline-5-carboxylate => L-Glutamate. (S)-1-Pyrroline-5-carboxylate + NAD+ + 2 H2O <=> L-Glutamate + NADH + H+ (R00707, EC 1.2.1.88). Catalysed by RHH-type transcriptional regulator, proline utilization regulon repressor / proline dehydrogenase / delta 1-pyrroline-5-carboxylate dehydrogenase: putA.
L-1-Pyrroline-3-hydroxy-5-carboxylate => Hydroxyproline. Hydroxyproline + NAD+ <=> L-1-Pyrroline-3-hydroxy-5-carboxylate + NADH + H+ (R03291, EC 1.5.1.2). Catalysed by pyrroline-5-carboxylate reductase: proC, FIU92_13010.
L-1-Pyrroline-3-hydroxy-5-carboxylate => Hydroxyproline. Hydroxyproline + NADP+ <=> L-1-Pyrroline-3-hydroxy-5-carboxylate + NADPH + H+ (R03293, EC 1.5.1.2). Catalysed by pyrroline-5-carboxylate reductase: proC, FIU92_13010.
L-4-Hydroxyglutamate semialdehyde => L-erythro-4-Hydroxyglutamate. L-erythro-4-Hydroxyglutamate + NADH + H+ <=> L-4-Hydroxyglutamate semialdehyde + NAD+ + H2O (R05051, EC 1.2.1.88). Catalysed by RHH-type transcriptional regulator, proline utilization regulon repressor / proline dehydrogenase / delta 1-pyrroline-5-carboxylate dehydrogenase: putA.
L-erythro-4-Hydroxyglutamate => (4R)-4-Hydroxy-2-oxoglutarate. L-erythro-4-Hydroxyglutamate + 2-Oxoglutarate <=> (4R)-4-Hydroxy-2-oxoglutarate + L-Glutamate (R05052, EC 2.6.1.1). Catalysed by aspartate aminotransferase: aspC4 (FIU92_18280), FIU92_10465; aspartate aminotransferase: tyrB (FIU92_17015).
L-erythro-4-Hydroxyglutamate => (4R)-4-Hydroxy-2-oxoglutarate. D-Aspartate + (4R)-4-Hydroxy-2-oxoglutarate <=> Oxaloacetate + L-erythro-4-Hydroxyglutamate (R05053, EC 2.6.1.21). Catalysed by D-alanine transaminase: dat (FIU92_13255).
L-1-Pyrroline-3-hydroxy-5-carboxylate => L-erythro-4-Hydroxyglutamate. L-1-Pyrroline-3-hydroxy-5-carboxylate + NAD+ + 2 H2O <=> L-erythro-4-Hydroxyglutamate + NADH + H+ (R04444, EC 1.2.1.88). Catalysed by RHH-type transcriptional regulator, proline utilization regulon repressor / proline dehydrogenase / delta 1-pyrroline-5-carboxylate dehydrogenase: putA.
L-1-Pyrroline-3-hydroxy-5-carboxylate => L-erythro-4-Hydroxyglutamate. L-1-Pyrroline-3-hydroxy-5-carboxylate + NADP+ + 2 H2O <=> L-erythro-4-Hydroxyglutamate + NADPH + H+ (R04445, EC 1.2.1.88). Catalysed by RHH-type transcriptional regulator, proline utilization regulon repressor / proline dehydrogenase / delta 1-pyrroline-5-carboxylate dehydrogenase: putA.
L-Ornithine <=> L-Proline. L-Ornithine <=> L-Proline + Ammonia (R00671, EC 4.3.1.12). Catalysed by ornithine cyclodeaminase: rapL1 (FIU92_06215).
Peptide => L-Proline. Peptide + H2O <=> L-Proline + Peptide (R00135, EC 3.4.11.5). Catalysed by proline iminopeptidase: pip (FIU92_17395).
trans-3-Hydroxy-L-proline => 1-Pyrroline-2-carboxylate. trans-3-Hydroxy-L-proline <=> 1-Pyrroline-2-carboxylate + H2O (R04374, EC 4.2.1.77). Catalysed by trans-L-3-hydroxyproline dehydratase: FIU92_20920.
Carboxynorspermidine => Norspermidine. Carboxynorspermidine <=> Norspermidine + CO2 (R09082, EC 4.1.1.96). Catalysed by carboxynorspermidine decarboxylase: nspC.
cis-3-Hydroxy-L-proline => 1-Pyrroline-2-carboxylate. cis-3-Hydroxy-L-proline <=> 1-Pyrroline-2-carboxylate + H2O (R11625, EC 4.2.1.171). Catalysed by cis-L-3-hydroxyproline dehydratase: hpbD5 (FIU92_20915), hpbD1 (FIU92_00705), hpbD2 (FIU92_00710), hpbD3 (FIU92_00715).

## Modules complete in this genome
Proline biosynthesis, glutamate => proline (M00015)
Proline degradation, proline => glutamate (M00970)
